Reactions with no subsystem in Saccharomyces eubayanus (part 10 of 19)
Subsystem of ecModel_batch_curated (Yeast-Species-GEMs, ec_Saccharomyces_eubayanus_GEM), a genome-scale metabolic model of Saccharomyces eubayanus. It holds 3516 reactions and 650 genes.

reaction | equation | compartment | EC | gene rule | PMID
phosphatidylethanolamine (1-18:1, 2-18:1) transport, Golgi membrane-ER membrane (No1) | 1.0288e-10 prot_A0A0L8RL89 [cytoplasm] + pmet_r_3828 [Golgi membrane] -> phosphatidylethanolamine (1-18:1, 2-18:1) [endoplasmic reticulum membrane] | several | - | A0A0L8RL89_SACEU | -
phosphatidylethanolamine (1-18:1, 2-18:1) [endoplasmic reticulum membrane] SLIME rxn | phosphatidylethanolamine (1-18:1, 2-18:1) [endoplasmic reticulum membrane] -> 0.744046 phosphatidylethanolamine backbone [endoplasmic reticulum membrane] + 0.564934 C18:1 chain [cytoplasm] | several | - | - | -
phosphatidylethanolamine (1-18:1, 2-18:1) transport, ER membrane-lipid particle | phosphatidylethanolamine (1-18:1, 2-18:1) [endoplasmic reticulum membrane] -> phosphatidylethanolamine (1-18:1, 2-18:1) [lipid particle] | several | - | - | -
phosphatidylethanolamine (1-18:1, 2-18:1) transport, ER membrane-lipid particle (reversible) | phosphatidylethanolamine (1-18:1, 2-18:1) [lipid particle] -> phosphatidylethanolamine (1-18:1, 2-18:1) [endoplasmic reticulum membrane] | several | - | - | -
phosphatidylethanolamine (1-18:1, 2-18:1) transport, mitochondrial membrane-ER membrane (reversible) | phosphatidylethanolamine (1-18:1, 2-18:1) [endoplasmic reticulum membrane] -> phosphatidylethanolamine (1-18:1, 2-18:1) [mitochondrial membrane] | several | - | - | -
phosphatidylethanolamine (1-18:1, 2-18:1) transport, mitochondrial membrane-ER membrane | phosphatidylethanolamine (1-18:1, 2-18:1) [mitochondrial membrane] -> phosphatidylethanolamine (1-18:1, 2-18:1) [endoplasmic reticulum membrane] | several | - | - | -
phosphatidylethanolamine (1-18:1, 2-18:1) transport, vacuolar membrane-ER membrane (reversible) | phosphatidylethanolamine (1-18:1, 2-18:1) [endoplasmic reticulum membrane] -> phosphatidylethanolamine (1-18:1, 2-18:1) [vacuolar membrane] | several | - | - | -
phosphatidylethanolamine (1-18:1, 2-18:1) transport, vacuolar membrane-ER membrane | phosphatidylethanolamine (1-18:1, 2-18:1) [vacuolar membrane] -> phosphatidylethanolamine (1-18:1, 2-18:1) [endoplasmic reticulum membrane] | several | - | - | -
phosphatidylethanolamine (1-18:1, 2-18:1) transport, ER membrane-cell envelope (arm) | phosphatidylethanolamine (1-18:1, 2-18:1) -> pmet_r_3892 | endoplasmic reticulum membrane | - | A0A0L8RL89_SACEU or A0A0L8RNC1_SACEU or A0A0L8RPX7_SACEU | -
phosphatidylethanolamine (1-18:1, 2-18:1) transport, ER membrane-cell envelope (No1) | 1.0288e-10 prot_A0A0L8RL89 [cytoplasm] + pmet_r_3892 [endoplasmic reticulum membrane] -> phosphatidylethanolamine (1-18:1, 2-18:1) [cell envelope] | several | - | A0A0L8RL89_SACEU | -
phosphatidylethanolamine (1-18:1, 2-18:1) transport, ER membrane-cell envelope (reversible) (arm) | phosphatidylethanolamine (1-18:1, 2-18:1) -> pmet_r_3892_REV | cell envelope | - | A0A0L8RL89_SACEU or A0A0L8RNC1_SACEU or A0A0L8RPX7_SACEU | -
phosphatidylethanolamine (1-18:1, 2-18:1) transport, ER membrane-cell envelope (reversible) (No1) | 1.0288e-10 prot_A0A0L8RL89 [cytoplasm] + pmet_r_3892_REV [cell envelope] -> phosphatidylethanolamine (1-18:1, 2-18:1) [endoplasmic reticulum membrane] | several | - | A0A0L8RL89_SACEU | -
phosphatidylethanolamine (1-18:1, 2-18:1) transport, Golgi membrane-ER membrane (reversible) (arm) | phosphatidylethanolamine (1-18:1, 2-18:1) -> pmet_r_3828_REV | endoplasmic reticulum membrane | - | A0A0L8RL89_SACEU or A0A0L8RNC1_SACEU or A0A0L8RPX7_SACEU | -
phosphatidylethanolamine (1-18:1, 2-18:1) transport, Golgi membrane-ER membrane (reversible) (No1) | 1.0288e-10 prot_A0A0L8RL89 [cytoplasm] + pmet_r_3828_REV [endoplasmic reticulum membrane] -> phosphatidylethanolamine (1-18:1, 2-18:1) [Golgi membrane] | several | - | A0A0L8RL89_SACEU | -
phosphatidylethanolamine (1-18:1, 2-18:1) transport, Golgi membrane-ER membrane (arm) | phosphatidylethanolamine (1-18:1, 2-18:1) -> pmet_r_3828 | Golgi membrane | - | A0A0L8RL89_SACEU or A0A0L8RNC1_SACEU or A0A0L8RPX7_SACEU | -
phosphatidylethanolamine (1-18:1, 2-18:1) transport, Golgi membrane-ER membrane (No2) | 1.0288e-10 prot_A0A0L8RNC1 [cytoplasm] + pmet_r_3828 [Golgi membrane] -> phosphatidylethanolamine (1-18:1, 2-18:1) [endoplasmic reticulum membrane] | several | - | A0A0L8RNC1_SACEU | -
phosphatidylethanolamine (1-18:1, 2-18:1) transport, Golgi membrane-ER membrane (No3) | 1.0288e-10 prot_A0A0L8RPX7 [cytoplasm] + pmet_r_3828 [Golgi membrane] -> phosphatidylethanolamine (1-18:1, 2-18:1) [endoplasmic reticulum membrane] | several | - | A0A0L8RPX7_SACEU | -
phosphatidylethanolamine (1-18:1, 2-18:1) transport, Golgi membrane-ER membrane (reversible) (No2) | 1.0288e-10 prot_A0A0L8RNC1 [cytoplasm] + pmet_r_3828_REV [endoplasmic reticulum membrane] -> phosphatidylethanolamine (1-18:1, 2-18:1) [Golgi membrane] | several | - | A0A0L8RNC1_SACEU | -
phosphatidylethanolamine (1-18:1, 2-18:1) transport, Golgi membrane-ER membrane (reversible) (No3) | 1.0288e-10 prot_A0A0L8RPX7 [cytoplasm] + pmet_r_3828_REV [endoplasmic reticulum membrane] -> phosphatidylethanolamine (1-18:1, 2-18:1) [Golgi membrane] | several | - | A0A0L8RPX7_SACEU | -
phosphatidylethanolamine (1-18:1, 2-18:1) transport, ER membrane-cell envelope (reversible) (No2) | 1.0288e-10 prot_A0A0L8RNC1 [cytoplasm] + pmet_r_3892_REV [cell envelope] -> phosphatidylethanolamine (1-18:1, 2-18:1) [endoplasmic reticulum membrane] | several | - | A0A0L8RNC1_SACEU | -
phosphatidylethanolamine (1-18:1, 2-18:1) transport, ER membrane-cell envelope (reversible) (No3) | 1.0288e-10 prot_A0A0L8RPX7 [cytoplasm] + pmet_r_3892_REV [cell envelope] -> phosphatidylethanolamine (1-18:1, 2-18:1) [endoplasmic reticulum membrane] | several | - | A0A0L8RPX7_SACEU | -
phosphatidylethanolamine (1-18:1, 2-18:1) transport, ER membrane-cell envelope (No2) | 1.0288e-10 prot_A0A0L8RNC1 [cytoplasm] + pmet_r_3892 [endoplasmic reticulum membrane] -> phosphatidylethanolamine (1-18:1, 2-18:1) [cell envelope] | several | - | A0A0L8RNC1_SACEU | -
phosphatidylethanolamine (1-18:1, 2-18:1) transport, ER membrane-cell envelope (No3) | 1.0288e-10 prot_A0A0L8RPX7 [cytoplasm] + pmet_r_3892 [endoplasmic reticulum membrane] -> phosphatidylethanolamine (1-18:1, 2-18:1) [cell envelope] | several | - | A0A0L8RPX7_SACEU | -
O-Phosphoryl-Ethanolamine transport in via proton symport (No1) | 0.00012237 prot_A0A0L8RL89 [cytoplasm] + pmet_r_4457 [extracellular] -> H+ [cytoplasm] + O-phosphoethanolamine [cytoplasm] | several | - | A0A0L8RL89_SACEU | -
O-phosphoethanolamine transport | H+ [cytoplasm] + O-phosphoethanolamine [cytoplasm] -> H+ [endoplasmic reticulum] + O-phosphoethanolamine [endoplasmic reticulum] | several | - | - | -
O-phosphoethanolamine transport (reversible) | H+ [endoplasmic reticulum] + O-phosphoethanolamine [endoplasmic reticulum] -> H+ [cytoplasm] + O-phosphoethanolamine [cytoplasm] | several | - | - | -
O-Phosphoryl-Ethanolamine transport in via proton symport (reversible) (arm) | H+ + O-phosphoethanolamine -> pmet_r_4457_REV | cytoplasm | - | A0A0L8RL89_SACEU or A0A0L8RNC1_SACEU or A0A0L8RPX7_SACEU | -
O-Phosphoryl-Ethanolamine transport in via proton symport (reversible) (No1) | 0.00012237 prot_A0A0L8RL89 [cytoplasm] + pmet_r_4457_REV [cytoplasm] -> H+ [extracellular] + O-phosphoethanolamine [extracellular] | several | - | A0A0L8RL89_SACEU | -
O-Phosphoryl-Ethanolamine transport in via proton symport (arm) | H+ + O-phosphoethanolamine -> pmet_r_4457 | extracellular | - | A0A0L8RL89_SACEU or A0A0L8RNC1_SACEU or A0A0L8RPX7_SACEU | -
O-Phosphoryl-Ethanolamine transport in via proton symport (No2) | 0.00012237 prot_A0A0L8RNC1 [cytoplasm] + pmet_r_4457 [extracellular] -> H+ [cytoplasm] + O-phosphoethanolamine [cytoplasm] | several | - | A0A0L8RNC1_SACEU | -
O-Phosphoryl-Ethanolamine transport in via proton symport (No3) | 0.00012237 prot_A0A0L8RPX7 [cytoplasm] + pmet_r_4457 [extracellular] -> H+ [cytoplasm] + O-phosphoethanolamine [cytoplasm] | several | - | A0A0L8RPX7_SACEU | -
O-Phosphoryl-Ethanolamine transport in via proton symport (reversible) (No2) | 0.00012237 prot_A0A0L8RNC1 [cytoplasm] + pmet_r_4457_REV [cytoplasm] -> H+ [extracellular] + O-phosphoethanolamine [extracellular] | several | - | A0A0L8RNC1_SACEU | -
O-Phosphoryl-Ethanolamine transport in via proton symport (reversible) (No3) | 0.00012237 prot_A0A0L8RPX7 [cytoplasm] + pmet_r_4457_REV [cytoplasm] -> H+ [extracellular] + O-phosphoethanolamine [extracellular] | several | - | A0A0L8RPX7_SACEU | -
draw_prot_A0A0L8RLA9 | 22.5877 prot_pool -> prot_A0A0L8RLA9 | cytoplasm | - | A0A0L8RLA9_SACEU | -
draw_prot_A0A0L8RLC1 | 33.8552 prot_pool -> prot_A0A0L8RLC1 | cytoplasm | - | A0A0L8RLC1_SACEU | -
draw_prot_A0A0L8RLD9 | 42.7962 prot_pool -> prot_A0A0L8RLD9 | cytoplasm | - | A0A0L8RLD9_SACEU | -
draw_prot_A0A0L8RLF8 | 85.9091 prot_pool -> prot_A0A0L8RLF8 | cytoplasm | - | A0A0L8RLF8_SACEU | -
draw_prot_A0A0L8RLG6 | 57.7867 prot_pool -> prot_A0A0L8RLG6 | cytoplasm | - | A0A0L8RLG6_SACEU | -
draw_prot_A0A0L8RLI0 | 6.9091 prot_pool -> prot_A0A0L8RLI0 | cytoplasm | - | A0A0L8RLI0_SACEU | -
draw_prot_A0A0L8RLJ1 | 17.0663 prot_pool -> prot_A0A0L8RLJ1 | cytoplasm | - | A0A0L8RLJ1_SACEU | -
draw_prot_A0A0L8RLJ9 | 51.0115 prot_pool -> prot_A0A0L8RLJ9 | cytoplasm | - | A0A0L8RLJ9_SACEU | -
draw_prot_A0A0L8RLK1 | 53.4542 prot_pool -> prot_A0A0L8RLK1 | cytoplasm | - | A0A0L8RLK1_SACEU | -
draw_prot_A0A0L8RLK2 | 28.218 prot_pool -> prot_A0A0L8RLK2 | cytoplasm | - | A0A0L8RLK2_SACEU | -
draw_prot_A0A0L8RLU9 | 56.1622 prot_pool -> prot_A0A0L8RLU9 | cytoplasm | - | A0A0L8RLU9_SACEU | -
draw_prot_A0A0L8RLV5 | 29.7813 prot_pool -> prot_A0A0L8RLV5 | cytoplasm | - | A0A0L8RLV5_SACEU | -
draw_prot_A0A0L8RLZ1 | 34.2842 prot_pool -> prot_A0A0L8RLZ1 | cytoplasm | - | A0A0L8RLZ1_SACEU | -
draw_prot_A0A0L8RLZ4 | 34.3367 prot_pool -> prot_A0A0L8RLZ4 | cytoplasm | - | A0A0L8RLZ4_SACEU | -
4-nitrophenyl phosphate phosphohydrolase (No1) | H2O + 4-nitrophenyl phosphate + 2.572e-06 prot_A0A0L8RLZ4 -> H+ + phosphate + 4-nitrophenol | cytoplasm | - | A0A0L8RLZ4_SACEU | -
4-nitrophenyl phosphate phosphohydrolase (reversible) (No1) | H+ + phosphate + 4-nitrophenol + 2.572e-06 prot_A0A0L8RLZ4 -> H2O + 4-nitrophenyl phosphate | cytoplasm | - | A0A0L8RLZ4_SACEU | -
draw_prot_A0A0L8RM03 | 15.9452 prot_pool -> prot_A0A0L8RM03 | cytoplasm | - | A0A0L8RM03_SACEU | -
D-aminoacyl-tRNA deacylase (DTD) (EC 3.1.1.96) (D-tyrosyl-tRNA(Tyr) deacylase) (Gly-tRNA(Ala) deacylase) (EC 3.1.1.-) (No1) | H2O + D-tyrosyl-tRNA(Tyr) + 9.2593e-07 prot_A0A0L8RM03 -> H+ + tRNA(Tyr) + D-tyrosine | cytoplasm | - | A0A0L8RM03_SACEU | -
D-aminoacyl-tRNA deacylase (DTD) (EC 3.1.1.96) (D-tyrosyl-tRNA(Tyr) deacylase) (Gly-tRNA(Ala) deacylase) (EC 3.1.1.-) (reversible) (No1) | H+ + tRNA(Tyr) + D-tyrosine + 9.2593e-07 prot_A0A0L8RM03 -> H2O + D-tyrosyl-tRNA(Tyr) | cytoplasm | - | A0A0L8RM03_SACEU | -
draw_prot_A0A0L8RM19 | 61.135 prot_pool -> prot_A0A0L8RM19 | cytoplasm | - | A0A0L8RM19_SACEU | -
draw_prot_A0A0L8RM48 | 129.811 prot_pool -> prot_A0A0L8RM48 | cytoplasm | - | A0A0L8RM48_SACEU | -
draw_prot_A0A0L8RM65 | 39.7546 prot_pool -> prot_A0A0L8RM65 | cytoplasm | - | A0A0L8RM65_SACEU | -
draw_prot_A0A0L8RM77 | 53.7329 prot_pool -> prot_A0A0L8RM77 | cytoplasm | - | A0A0L8RM77_SACEU | -
draw_prot_A0A0L8RMA9 | 37.3469 prot_pool -> prot_A0A0L8RMA9 | cytoplasm | - | A0A0L8RMA9_SACEU | -
draw_prot_A0A0L8RMC1 | 48.0988 prot_pool -> prot_A0A0L8RMC1 | cytoplasm | - | A0A0L8RMC1_SACEU | -
draw_prot_A0A0L8RME1 | 36.8012 prot_pool -> prot_A0A0L8RME1 | cytoplasm | - | A0A0L8RME1_SACEU | -
draw_prot_A0A0L8RME2 | 50.9888 prot_pool -> prot_A0A0L8RME2 | cytoplasm | - | A0A0L8RME2_SACEU | -
draw_prot_A0A0L8RMG9 | 84.4722 prot_pool -> prot_A0A0L8RMG9 | cytoplasm | - | A0A0L8RMG9_SACEU | -
ATP:D-glucose 6-phosphotransferase (No1) | 4.9781e-06 prot_A0A0L8RMG9 + pmet_r_4235 -> ADP + D-glucose 6-phosphate | cytoplasm | - | A0A0L8RMG9_SACEU | -
D-glucose 6-phosphate transport (reversible) | D-glucose 6-phosphate [cytoplasm] -> D-glucose 6-phosphate [extracellular] | several | - | - | -
D-glucose 6-phosphate transport | D-glucose 6-phosphate [extracellular] -> D-glucose 6-phosphate [cytoplasm] | several | - | - | -
draw_prot_A0A0L8RMH5 | 109.717 prot_pool -> prot_A0A0L8RMH5 | cytoplasm | - | A0A0L8RMH5_SACEU | -
draw_prot_A0A0L8RMJ2 | 39.9251 prot_pool -> prot_A0A0L8RMJ2 | cytoplasm | - | A0A0L8RMJ2_SACEU | -
draw_prot_A0A0L8RMP7 | 75.0958 prot_pool -> prot_A0A0L8RMP7 | cytoplasm | - | A0A0L8RMP7_SACEU | -
draw_prot_A0A0L8RMR6 | 89.8347 prot_pool -> prot_A0A0L8RMR6 | cytoplasm | - | A0A0L8RMR6_SACEU | -
draw_prot_A0A0L8RMS0 | 54.1039 prot_pool -> prot_A0A0L8RMS0 | cytoplasm | - | A0A0L8RMS0_SACEU | -
draw_prot_A0A0L8RMS1 | 59.0571 prot_pool -> prot_A0A0L8RMS1 | cytoplasm | - | A0A0L8RMS1_SACEU | -
draw_prot_A0A0L8RMS4 | 37.5826 prot_pool -> prot_A0A0L8RMS4 | cytoplasm | - | A0A0L8RMS4_SACEU | -
draw_prot_A0A0L8RMU1 | 54.284 prot_pool -> prot_A0A0L8RMU1 | cytoplasm | - | A0A0L8RMU1_SACEU | -
draw_prot_A0A0L8RMU8 | 26.6469 prot_pool -> prot_A0A0L8RMU8 | cytoplasm | - | A0A0L8RMU8_SACEU | -
draw_prot_A0A0L8RMV6 | 34.5055 prot_pool -> prot_A0A0L8RMV6 | cytoplasm | - | A0A0L8RMV6_SACEU | -
draw_prot_A0A0L8RMV8 | 67.8238 prot_pool -> prot_A0A0L8RMV8 | cytoplasm | - | A0A0L8RMV8_SACEU | -
draw_prot_A0A0L8RMW5 | 26.784 prot_pool -> prot_A0A0L8RMW5 | cytoplasm | - | A0A0L8RMW5_SACEU | -
draw_prot_A0A0L8RMX4 | 64.7536 prot_pool -> prot_A0A0L8RMX4 | cytoplasm | - | A0A0L8RMX4_SACEU | -
draw_prot_A0A0L8RMZ4 | 39.0967 prot_pool -> prot_A0A0L8RMZ4 | cytoplasm | - | A0A0L8RMZ4_SACEU | -
draw_prot_A0A0L8RMZ9 | 49.0699 prot_pool -> prot_A0A0L8RMZ9 | cytoplasm | - | A0A0L8RMZ9_SACEU | -
draw_prot_A0A0L8RN06 | 32.5311 prot_pool -> prot_A0A0L8RN06 | cytoplasm | - | A0A0L8RN06_SACEU | -
draw_prot_A0A0L8RN56 | 120.28 prot_pool -> prot_A0A0L8RN56 | cytoplasm | - | A0A0L8RN56_SACEU | -
draw_prot_A0A0L8RN57 | 49.0896 prot_pool -> prot_A0A0L8RN57 | cytoplasm | - | A0A0L8RN57_SACEU | -
draw_prot_A0A0L8RN68 | 16.69 prot_pool -> prot_A0A0L8RN68 | cytoplasm | - | A0A0L8RN68_SACEU | -
draw_prot_A0A0L8RN98 | 41.9272 prot_pool -> prot_A0A0L8RN98 | cytoplasm | - | A0A0L8RN98_SACEU | -
draw_prot_A0A0L8RNA7 | 30.0219 prot_pool -> prot_A0A0L8RNA7 | cytoplasm | - | A0A0L8RNA7_SACEU | -
draw_prot_A0A0L8RNC1 | 182.334 prot_pool -> prot_A0A0L8RNC1 | cytoplasm | - | A0A0L8RNC1_SACEU | -
draw_prot_A0A0L8RNC4 | 50.3992 prot_pool -> prot_A0A0L8RNC4 | cytoplasm | - | A0A0L8RNC4_SACEU | -
draw_prot_A0A0L8RNC5 | 24.2773 prot_pool -> prot_A0A0L8RNC5 | cytoplasm | - | A0A0L8RNC5_SACEU | -
draw_prot_A0A0L8RNG0 | 44.8039 prot_pool -> prot_A0A0L8RNG0 | cytoplasm | - | A0A0L8RNG0_SACEU | -
draw_prot_A0A0L8RNH6 | 39.8595 prot_pool -> prot_A0A0L8RNH6 | cytoplasm | - | A0A0L8RNH6_SACEU | -
draw_prot_A0A0L8RNH8 | 42.3748 prot_pool -> prot_A0A0L8RNH8 | cytoplasm | - | A0A0L8RNH8_SACEU | -
draw_prot_A0A0L8RNI2 | 131.843 prot_pool -> prot_A0A0L8RNI2 | cytoplasm | - | A0A0L8RNI2_SACEU | -
draw_prot_A0A0L8RNI6 | 51.5469 prot_pool -> prot_A0A0L8RNI6 | cytoplasm | - | A0A0L8RNI6_SACEU | -
draw_prot_A0A0L8RNJ0 | 22.9021 prot_pool -> prot_A0A0L8RNJ0 | cytoplasm | - | A0A0L8RNJ0_SACEU | -
draw_prot_A0A0L8RNK1 | 39.2108 prot_pool -> prot_A0A0L8RNK1 | cytoplasm | - | A0A0L8RNK1_SACEU | -
draw_prot_A0A0L8RNK4 | 55.7249 prot_pool -> prot_A0A0L8RNK4 | cytoplasm | - | A0A0L8RNK4_SACEU | -
3-Hydroxy-2-methylpropanoyl-CoA hydrolase (No1) | H2O [mitochondrion] + 3-hydroxy-2-methylpropanoyl-CoA [mitochondrion] + 1.0443e-06 prot_A0A0L8RNK4 [cytoplasm] -> CoA [mitochondrion] + H+ [mitochondrion] + 3-hydroxy-2-methylpropanoate [mitochondrion] | several | - | A0A0L8RNK4_SACEU | -
3-Hydroxy-2-methylpropanoyl-CoA hydrolase (reversible) (No1) | CoA [mitochondrion] + H+ [mitochondrion] + 3-hydroxy-2-methylpropanoate [mitochondrion] + 1.0443e-06 prot_A0A0L8RNK4 [cytoplasm] -> H2O [mitochondrion] + 3-hydroxy-2-methylpropanoyl-CoA [mitochondrion] | several | - | A0A0L8RNK4_SACEU | -
draw_prot_A0A0L8RNK5 | 20.1722 prot_pool -> prot_A0A0L8RNK5 | cytoplasm | - | A0A0L8RNK5_SACEU | -
draw_prot_A0A0L8RNL6 | 24.1985 prot_pool -> prot_A0A0L8RNL6 | cytoplasm | - | A0A0L8RNL6_SACEU | -
draw_prot_A0A0L8RNL9 | 59.3727 prot_pool -> prot_A0A0L8RNL9 | cytoplasm | - | A0A0L8RNL9_SACEU | -
draw_prot_A0A0L8RNN1 | 47.4899 prot_pool -> prot_A0A0L8RNN1 | cytoplasm | - | A0A0L8RNN1_SACEU | -
draw_prot_A0A0L8RNN9 | 61.537 prot_pool -> prot_A0A0L8RNN9 | cytoplasm | - | A0A0L8RNN9_SACEU | -
draw_prot_A0A0L8RNR5 | 34.7918 prot_pool -> prot_A0A0L8RNR5 | cytoplasm | - | A0A0L8RNR5_SACEU | -
draw_prot_A0A0L8RNV5 | 50.59 prot_pool -> prot_A0A0L8RNV5 | cytoplasm | - | A0A0L8RNV5_SACEU | -
draw_prot_A0A0L8RNY4 | 47.1594 prot_pool -> prot_A0A0L8RNY4 | cytoplasm | - | A0A0L8RNY4_SACEU | -
draw_prot_A0A0L8RNZ6 | 41.1493 prot_pool -> prot_A0A0L8RNZ6 | cytoplasm | - | A0A0L8RNZ6_SACEU | -
draw_prot_A0A0L8RP06 | 41.3814 prot_pool -> prot_A0A0L8RP06 | cytoplasm | - | A0A0L8RP06_SACEU | -
draw_prot_A0A0L8RP21 | 75.2308 prot_pool -> prot_A0A0L8RP21 | cytoplasm | - | A0A0L8RP21_SACEU | -
draw_prot_A0A0L8RP32 | 102.823 prot_pool -> prot_A0A0L8RP32 | cytoplasm | - | A0A0L8RP32_SACEU | -
draw_prot_A0A0L8RP33 | 34.2916 prot_pool -> prot_A0A0L8RP33 | cytoplasm | - | A0A0L8RP33_SACEU | -
draw_prot_A0A0L8RP41 | 30.3302 prot_pool -> prot_A0A0L8RP41 | cytoplasm | - | A0A0L8RP41_SACEU | -
draw_prot_A0A0L8RP51 | 67.1398 prot_pool -> prot_A0A0L8RP51 | cytoplasm | - | A0A0L8RP51_SACEU | -
draw_prot_A0A0L8RP61 | 78.8702 prot_pool -> prot_A0A0L8RP61 | cytoplasm | - | A0A0L8RP61_SACEU | -
Polyphosphate phosphohydrolase (No1) | H2O + polyphosphate + 1.8057e-09 prot_A0A0L8RP61 -> H+ + 2 phosphate | cytoplasm | - | A0A0L8RP61_SACEU | -
Triphosphate phosphohydrolase (No1) | H2O + triphosphate + 1.8057e-09 prot_A0A0L8RP61 -> diphosphate + phosphate | cytoplasm | - | A0A0L8RP61_SACEU | -
Polyphosphate phosphohydrolase (reversible) (No1) | H+ + 2 phosphate + 1.8057e-09 prot_A0A0L8RP61 -> H2O + polyphosphate | cytoplasm | - | A0A0L8RP61_SACEU | -
draw_prot_A0A0L8RPC2 | 70.9214 prot_pool -> prot_A0A0L8RPC2 | cytoplasm | - | A0A0L8RPC2_SACEU | -
draw_prot_A0A0L8RPE1 | 18.952 prot_pool -> prot_A0A0L8RPE1 | cytoplasm | - | A0A0L8RPE1_SACEU | -
draw_prot_A0A0L8RPE2 | 42.1233 prot_pool -> prot_A0A0L8RPE2 | cytoplasm | - | A0A0L8RPE2_SACEU | -
draw_prot_A0A0L8RPE6 | 30.8314 prot_pool -> prot_A0A0L8RPE6 | cytoplasm | - | A0A0L8RPE6_SACEU | -
draw_prot_A0A0L8RPI3 | 11.2879 prot_pool -> prot_A0A0L8RPI3 | cytoplasm | - | A0A0L8RPI3_SACEU | -
draw_prot_A0A0L8RPI4 | 54.5219 prot_pool -> prot_A0A0L8RPI4 | cytoplasm | - | A0A0L8RPI4_SACEU | -
draw_prot_A0A0L8RPJ1 | 58.1493 prot_pool -> prot_A0A0L8RPJ1 | cytoplasm | - | A0A0L8RPJ1_SACEU | -
draw_prot_A0A0L8RPK1 | 25.0022 prot_pool -> prot_A0A0L8RPK1 | cytoplasm | - | A0A0L8RPK1_SACEU | -
draw_prot_A0A0L8RPT1 | 55.9673 prot_pool -> prot_A0A0L8RPT1 | cytoplasm | - | A0A0L8RPT1_SACEU | -
ATP:D-glucose 6-phosphotransferase (No2) | 4.9781e-06 prot_A0A0L8RPT1 + pmet_r_4235 -> ADP + D-glucose 6-phosphate | cytoplasm | - | A0A0L8RPT1_SACEU | -
draw_prot_A0A0L8RPX7 | 153.759 prot_pool -> prot_A0A0L8RPX7 | cytoplasm | - | A0A0L8RPX7_SACEU | -
draw_prot_A0A0L8RPX8 | 56.0442 prot_pool -> prot_A0A0L8RPX8 | cytoplasm | - | A0A0L8RPX8_SACEU | -
3-hexaprenyl-4,5-dihydroxybenzoate hydroxylase (No2) | pmet_r_0043 + 1.3643e-05 prot_A0A0L8RPX8 -> 3-hexaprenyl-4,5-dihydroxybenzoic acid | cytoplasm | - | A0A0L8RPX8_SACEU | -
draw_prot_A0A0L8RQ05 | 28.0103 prot_pool -> prot_A0A0L8RQ05 | cytoplasm | - | A0A0L8RQ05_SACEU | -
draw_prot_A0A0L8RQ21 | 16.1105 prot_pool -> prot_A0A0L8RQ21 | cytoplasm | - | A0A0L8RQ21_SACEU | -
draw_prot_A0A0L8RQ55 | 22.7046 prot_pool -> prot_A0A0L8RQ55 | cytoplasm | - | A0A0L8RQ55_SACEU | -
draw_prot_A0A0L8RQA0 | 79.2191 prot_pool -> prot_A0A0L8RQA0 | cytoplasm | - | A0A0L8RQA0_SACEU | -
draw_prot_I2G7P0 | 51.9482 prot_pool -> prot_I2G7P0 | cytoplasm | - | I2G7P0_SACEU | -
a-galactosidase (stachyose) (No1) | H2O + stachyose + 4.5914e-05 prot_I2G7P0 -> D-galactose + raffinose | cytoplasm | - | I2G7P0_SACEU | -
Raffinose galactohydrolase (No1) | H2O + raffinose + 5.9354e-06 prot_I2G7P0 -> D-galactose + sucrose | cytoplasm | - | I2G7P0_SACEU | -
sucrose glucohydrolase | H2O + sucrose -> D-fructose + D-glucose | cytoplasm | 3.2.1.10 | A0A0L8RMR0_SACEU or Saccharomyces_eubayanus@Seq_3033 or A0A0L8RMR0_SACEU or A0A0L8RMR0_SACEU or A0A0L8RL39_SACEU | -
Probable metabolite transport protein YBR241C | D-fructose [cytoplasm] -> D-fructose [vacuole] | several | - | A0A0L8RN13_SACEU or A0A0L8RJR4_SACEU | -
Probable metabolite transport protein YBR241C (reversible) | D-fructose [vacuole] -> D-fructose [cytoplasm] | several | - | A0A0L8RN13_SACEU or A0A0L8RJR4_SACEU | -
D-Mannitol:NAD+ 2-oxidoreductase (reversible) | D-fructose + H+ + NADH -> NAD + Mannitol | cytoplasm | 1.1.1.- | Saccharomyces_eubayanus@Seq_3674 | -
D-Mannitol:NAD+ 2-oxidoreductase | NAD + Mannitol -> D-fructose + H+ + NADH | cytoplasm | 1.1.1.- | Saccharomyces_eubayanus@Seq_3674 | -
sucrose glucohydrolase (reversible) | D-fructose + D-glucose -> H2O + sucrose | cytoplasm | 3.2.1.10 | A0A0L8RMR0_SACEU or Saccharomyces_eubayanus@Seq_3033 or A0A0L8RMR0_SACEU or A0A0L8RMR0_SACEU or A0A0L8RL39_SACEU | -
stachyose synthase | sucrose + stachyose -> 2 raffinose | cytoplasm | 2.4.1.- | - | -
MNXR122225 (No1) | 2 raffinose + 1.1871e-05 prot_I2G7P0 -> sucrose + stachyose | cytoplasm | - | I2G7P0_SACEU | -
MNXR122224 (No1) | 2 stachyose + 9.1827e-05 prot_I2G7P0 -> raffinose + verbascose | cytoplasm | - | I2G7P0_SACEU | -
glucose transport, vacuolar | D-glucose [cytoplasm] -> D-glucose [vacuole] | several | - | A0A0L8RN13_SACEU or A0A0L8RJR4_SACEU | -
glucose transport, vacuolar (reversible) | D-glucose [vacuole] -> D-glucose [cytoplasm] | several | - | A0A0L8RN13_SACEU or A0A0L8RJR4_SACEU | -
Isomaltose 6-alpha-D-glucanohydrolase (reversible) | D-glucose + alpha-D-Glucose -> H2O + Isomaltose | cytoplasm | 3.2.1.10 | A0A0L8RMR0_SACEU or Saccharomyces_eubayanus@Seq_3033 or A0A0L8RMR0_SACEU or A0A0L8RMR0_SACEU or A0A0L8RL39_SACEU | -
Isomaltose 6-alpha-D-glucanohydrolase | H2O + Isomaltose -> D-glucose + alpha-D-Glucose | cytoplasm | 3.2.1.10 | A0A0L8RMR0_SACEU or Saccharomyces_eubayanus@Seq_3033 or A0A0L8RMR0_SACEU or A0A0L8RMR0_SACEU or A0A0L8RL39_SACEU | -
Dextrin 6-alpha-D-glucanohydrolase (reversible) | 2 D-glucose -> 2 H2O + Dextrin | cytoplasm | 3.2.1.10 | A0A0L8RMR0_SACEU or Saccharomyces_eubayanus@Seq_3033 or A0A0L8RMR0_SACEU or A0A0L8RMR0_SACEU or A0A0L8RL39_SACEU | -
Dextrin 6-alpha-D-glucanohydrolase | 2 H2O + Dextrin -> 2 D-glucose | cytoplasm | 3.2.1.10 | A0A0L8RMR0_SACEU or Saccharomyces_eubayanus@Seq_3033 or A0A0L8RMR0_SACEU or A0A0L8RMR0_SACEU or A0A0L8RL39_SACEU | -
beta-glucosidase (methyl-alpha-D-glucoside) (reversible) | D-glucose + methanol -> H2O + methyl alpha-D-glucopyranoside | cytoplasm | 3.2.1.21 | - | -
beta-glucosidase (methyl-alpha-D-glucoside) | H2O + methyl alpha-D-glucopyranoside -> D-glucose + methanol | cytoplasm | 3.2.1.21 | - | -
ATP:D-glucose 6-phosphotransferase (arm) | ATP + D-glucose -> pmet_r_4235 | cytoplasm | - | A0A0L8RMG9_SACEU or A0A0L8RPT1_SACEU | -
Methanol diffusion | methanol [cytoplasm] -> methanol [extracellular] | several | - | - | -
Methanol diffusion (reversible) | methanol [extracellular] -> methanol [cytoplasm] | several | - | - | -
alpha-Methyl-D-glucoside transport via proton symport (reversible) | H+ [cytoplasm] + methyl alpha-D-glucopyranoside [cytoplasm] -> H+ [extracellular] + methyl alpha-D-glucopyranoside [extracellular] | several | - | - | -
alpha-Methyl-D-glucoside transport via proton symport | H+ [extracellular] + methyl alpha-D-glucopyranoside [extracellular] -> H+ [cytoplasm] + methyl alpha-D-glucopyranoside [cytoplasm] | several | - | - | -
Oligo-1,6-glucosidase IMA2 (EC 3.2.1.10) (Alpha-glucosidase) (Isomaltase 2) (reversible) | 2 alpha-D-Glucose -> H2O + Starch | cytoplasm | 3.2.1.10 | A0A0L8RMR0_SACEU or Saccharomyces_eubayanus@Seq_3033 or A0A0L8RMR0_SACEU or A0A0L8RMR0_SACEU or A0A0L8RL39_SACEU | -
Oligo-1,6-glucosidase IMA2 (EC 3.2.1.10) (Alpha-glucosidase) (Isomaltase 2) | H2O + Starch -> 2 alpha-D-Glucose | cytoplasm | 3.2.1.10 | A0A0L8RMR0_SACEU or Saccharomyces_eubayanus@Seq_3033 or A0A0L8RMR0_SACEU or A0A0L8RMR0_SACEU or A0A0L8RL39_SACEU | -
D-arabinose 1-dehydrogenase (NAD) | D-arabinose + NAD -> D-arabinono-1,4-lactone + H+ + NADH | cytoplasm | 1.1.1.116 | A0A0L8RD63_SACEU | -
deoxyhypusine synthase, cytosolic/mitochondrial | H2O [cytoplasm] + spermidine [cytoplasm] + ubiquinone-6 [mitochondrion] -> 4-aminobutanal [cytoplasm] + trimethylenediamine [cytoplasm] + ubiquinol-6 [mitochondrion] | several | 2.5.1.46 | A0A0L8RPD0_SACEU | -
4-aminobutanal transport | 4-aminobutanal [cytoplasm] -> 4-aminobutanal [mitochondrion] | several | - | - | -
4-aminobutanal transport (reversible) | 4-aminobutanal [mitochondrion] -> 4-aminobutanal [cytoplasm] | several | - | - | -
4-aminobutanal:NAD+ 1-oxidoreductase; 4-aminobutyraldehyde:NAD+ oxidoreductase | 4-aminobutanal + H2O + NAD -> gamma-aminobutyrate + 2 H+ + NADH | cytoplasm | 1.2.1.3 | A0A0L8RDC9_SACEU | -
geranylgeranyltranstransferase | geranylgeranyl diphosphate + isopentenyl diphosphate -> diphosphate + pentaprenyl diphosphate | cytoplasm | - | - | -
pentaprenyl diphosphate transport | pentaprenyl diphosphate [cytoplasm] -> pentaprenyl diphosphate [mitochondrion] | several | - | - | -
pentaprenyl diphosphate transport (reversible) | pentaprenyl diphosphate [mitochondrion] -> pentaprenyl diphosphate [cytoplasm] | several | - | - | -
glutathione peroxidase, mitochondria | 2 glutathione + hydrogen peroxide -> glutathione disulfide + 2 H2O | mitochondrion | - | A0A0L8RA39_SACEU | -
glutathione peroxidase, mitochondria (reversible) | glutathione disulfide + 2 H2O -> 2 glutathione + hydrogen peroxide | mitochondrion | - | A0A0L8RA39_SACEU | -
L-asparaginase | H2O + L-asparagine -> ammonium + L-aspartate | extracellular | 3.5.1.1 | A0A0L8RPD7_SACEU | -
leukotriene A4 hydrolase | H2O + leukotriene A4 -> (5S,6S)-di-HETE | cytoplasm | 3.3.2.6 | A0A0L8RD28_SACEU | -
leukotriene A4 hydrolase (reversible) | (5S,6S)-di-HETE -> H2O + leukotriene A4 | cytoplasm | 3.3.2.6 | A0A0L8RD28_SACEU | -
leukotriene A4 hydrolase | H2O + leukotriene A4 -> Delta(6)-trans,Delta(8)-cis-leukotriene B4 | cytoplasm | 3.3.2.6 | A0A0L8RD28_SACEU | -
leukotriene A4 hydrolase (reversible) | Delta(6)-trans,Delta(8)-cis-leukotriene B4 -> H2O + leukotriene A4 | cytoplasm | 3.3.2.6 | A0A0L8RD28_SACEU | -
leukotriene A4 hydrolase | H2O + leukotriene A4 -> leukotriene B4 | cytoplasm | 3.3.2.6 | A0A0L8RD28_SACEU | -
leukotriene A4 hydrolase (reversible) | leukotriene B4 -> H2O + leukotriene A4 | cytoplasm | 3.3.2.6 | A0A0L8RD28_SACEU | -
leukotriene A4 hydrolase | H2O + leukotriene A4 -> (5S,6S)-di-HETE | nucleus | 3.3.2.6 | A0A0L8RD28_SACEU | -
leukotriene A4 hydrolase (reversible) | (5S,6S)-di-HETE -> H2O + leukotriene A4 | nucleus | 3.3.2.6 | A0A0L8RD28_SACEU | -
leukotriene A4 hydrolase | H2O + leukotriene A4 -> Delta(6)-trans,Delta(8)-cis-leukotriene B4 | nucleus | 3.3.2.6 | A0A0L8RD28_SACEU | -
leukotriene A4 hydrolase (reversible) | Delta(6)-trans,Delta(8)-cis-leukotriene B4 -> H2O + leukotriene A4 | nucleus | 3.3.2.6 | A0A0L8RD28_SACEU | -
leukotriene A4 hydrolase | H2O + leukotriene A4 -> leukotriene B4 | nucleus | 3.3.2.6 | A0A0L8RD28_SACEU | -
leukotriene A4 hydrolase (reversible) | leukotriene B4 -> H2O + leukotriene A4 | nucleus | 3.3.2.6 | A0A0L8RD28_SACEU | -
spontaneous cis-aconitate(3-) to trans-aconitate | cis-aconitate -> trans-aconitate | mitochondrion | - | - | -
spontaneous cis-aconitate(3-) to trans-aconitate (reversible) | trans-aconitate -> cis-aconitate | mitochondrion | - | - | -
spontaneous cis-aconitate(3-) to trans-aconitate | cis-aconitate -> trans-aconitate | cytoplasm | - | - | -
spontaneous cis-aconitate(3-) to trans-aconitate (reversible) | trans-aconitate -> cis-aconitate | cytoplasm | - | - | -
xanthine phosphoribosyltransferase | 9H-xanthine + PRPP -> diphosphate + xanthosine-5-phosphate | cytoplasm | 2.4.2.- | A0A0L8RH90_SACEU | -
fatty-acid--CoA ligase (behenate), ER membrane | CoA + ATP + behenate -> docosanoyl-CoA + AMP + diphosphate | endoplasmic reticulum membrane | - | A0A0L8RLL6_SACEU | -
fatty-acid--CoA ligase (behenate), ER membrane (reversible) | docosanoyl-CoA + AMP + diphosphate -> CoA + ATP + behenate | endoplasmic reticulum membrane | - | A0A0L8RLL6_SACEU | -
docosanoyl-CoA transport, cytoplasm-ER membrane (reversible) | docosanoyl-CoA [endoplasmic reticulum membrane] -> docosanoyl-CoA [cytoplasm] | several | - | - | -
docosanoyl-CoA transport, cytoplasm-ER membrane | docosanoyl-CoA [cytoplasm] -> docosanoyl-CoA [endoplasmic reticulum membrane] | several | - | - | -
docosanoyl-CoA transport, lipid particle-cytoplasm (reversible) | docosanoyl-CoA [cytoplasm] -> docosanoyl-CoA [lipid particle] | several | - | - | -
docosanoyl-CoA transport, lipid particle-cytoplasm | docosanoyl-CoA [lipid particle] -> docosanoyl-CoA [cytoplasm] | several | - | - | -
docosanoyl-CoA transport, cell envelope-cytoplasm (reversible) | docosanoyl-CoA [cytoplasm] -> docosanoyl-CoA [cell envelope] | several | - | - | -
docosanoyl-CoA transport, cell envelope-cytoplasm | docosanoyl-CoA [cell envelope] -> docosanoyl-CoA [cytoplasm] | several | - | - | -
fatty-acid--CoA ligase (behenate), lipid particle (reversible) | diphosphate + AMP + docosanoyl-CoA -> CoA + ATP + behenate | lipid particle | - | A0A0L8RLL6_SACEU | -
fatty-acid--CoA ligase (behenate), lipid particle | CoA + ATP + behenate -> diphosphate + AMP + docosanoyl-CoA | lipid particle | - | A0A0L8RLL6_SACEU | -
fatty-acid--CoA ligase (lignoceric acid), ER membrane | CoA + ATP + lignoceric acid -> tetracosanoyl-CoA + AMP + diphosphate | endoplasmic reticulum membrane | - | A0A0L8RLL6_SACEU | -
fatty-acid--CoA ligase (lignoceric acid), ER membrane (reversible) | tetracosanoyl-CoA + AMP + diphosphate -> CoA + ATP + lignoceric acid | endoplasmic reticulum membrane | - | A0A0L8RLL6_SACEU | -
lignoceric acid transport, ER membrane-lipid particle | lignoceric acid [endoplasmic reticulum membrane] -> lignoceric acid [lipid particle] | several | - | - | -
fatty-acid--CoA ligase (lignoceric acid), lipid particle | CoA + ATP + lignoceric acid -> diphosphate + AMP + tetracosanoyl-CoA | lipid particle | - | A0A0L8RLL6_SACEU | -
tetracosanoyl-CoA transport, lipid particle-cytoplasm | tetracosanoyl-CoA [lipid particle] -> tetracosanoyl-CoA [cytoplasm] | several | - | - | -
tetracosanoyl-CoA transport | tetracosanoyl-CoA [cytoplasm] -> tetracosanoyl-CoA [endoplasmic reticulum] | several | - | - | -
tetracosanoyl-CoA transport (reversible) | tetracosanoyl-CoA [endoplasmic reticulum] -> tetracosanoyl-CoA [cytoplasm] | several | - | - | -
tetracosanoyl-CoA transport, cytoplasm-ER membrane | tetracosanoyl-CoA [cytoplasm] -> tetracosanoyl-CoA [endoplasmic reticulum membrane] | several | - | - | -
tetracosanoyl-CoA transport, cytoplasm-ER membrane (reversible) | tetracosanoyl-CoA [endoplasmic reticulum membrane] -> tetracosanoyl-CoA [cytoplasm] | several | - | - | -
tetracosanoyl-CoA transport, lipid particle-cytoplasm (reversible) | tetracosanoyl-CoA [cytoplasm] -> tetracosanoyl-CoA [lipid particle] | several | - | - | -
fatty-acid--CoA ligase (lignoceric acid), lipid particle (reversible) | diphosphate + AMP + tetracosanoyl-CoA -> CoA + ATP + lignoceric acid | lipid particle | - | A0A0L8RLL6_SACEU | -
lignoceric acid transport, ER membrane-lipid particle (reversible) | lignoceric acid [lipid particle] -> lignoceric acid [endoplasmic reticulum membrane] | several | - | - | -
lignoceric acid transport, ER membrane-ER | lignoceric acid [endoplasmic reticulum membrane] -> lignoceric acid [endoplasmic reticulum] | several | - | - | -
lignoceric acid transport, ER membrane-ER (reversible) | lignoceric acid [endoplasmic reticulum] -> lignoceric acid [endoplasmic reticulum membrane] | several | - | - | -
lignoceric acid transport, cell envelope-ER membrane (reversible) | lignoceric acid [endoplasmic reticulum membrane] -> lignoceric acid [cell envelope] | several | - | - | -
lignoceric acid transport, cell envelope-ER membrane | lignoceric acid [cell envelope] -> lignoceric acid [endoplasmic reticulum membrane] | several | - | - | -
tetracosanoyl-CoA transport, cell envelope-cytoplasm (reversible) | tetracosanoyl-CoA [cytoplasm] -> tetracosanoyl-CoA [cell envelope] | several | - | - | -
tetracosanoyl-CoA transport, cell envelope-cytoplasm | tetracosanoyl-CoA [cell envelope] -> tetracosanoyl-CoA [cytoplasm] | several | - | - | -
fatty-acid--CoA ligase (cerotic acid), ER membrane | CoA + ATP + cerotic acid -> hexacosanoyl-CoA + AMP + diphosphate | endoplasmic reticulum membrane | - | A0A0L8RLL6_SACEU | -
fatty-acid--CoA ligase (cerotic acid), ER membrane (reversible) | hexacosanoyl-CoA + AMP + diphosphate -> CoA + ATP + cerotic acid | endoplasmic reticulum membrane | - | A0A0L8RLL6_SACEU | -
cerotic acid transport, ER membrane-lipid particle | cerotic acid [endoplasmic reticulum membrane] -> cerotic acid [lipid particle] | several | - | - | -
fatty-acid--CoA ligase (cerotic acid), lipid particle | CoA + ATP + cerotic acid -> diphosphate + AMP + hexacosanoyl-CoA | lipid particle | - | A0A0L8RLL6_SACEU | -
hexacosanoyl-CoA transport, lipid particle-cytoplasm | hexacosanoyl-CoA [lipid particle] -> hexacosanoyl-CoA [cytoplasm] | several | - | - | -
hexacosanoyl-CoA transport | hexacosanoyl-CoA [cytoplasm] -> hexacosanoyl-CoA [endoplasmic reticulum] | several | - | - | -
hexacosanoyl-CoA transport (reversible) | hexacosanoyl-CoA [endoplasmic reticulum] -> hexacosanoyl-CoA [cytoplasm] | several | - | - | -
hexacosanoyl-CoA transport, cytoplasm-ER membrane | hexacosanoyl-CoA [cytoplasm] -> hexacosanoyl-CoA [endoplasmic reticulum membrane] | several | - | - | -
hexacosanoyl-CoA transport, cytoplasm-ER membrane (reversible) | hexacosanoyl-CoA [endoplasmic reticulum membrane] -> hexacosanoyl-CoA [cytoplasm] | several | - | - | -
hexacosanoyl-CoA transport, lipid particle-cytoplasm (reversible) | hexacosanoyl-CoA [cytoplasm] -> hexacosanoyl-CoA [lipid particle] | several | - | - | -
fatty-acid--CoA ligase (cerotic acid), lipid particle (reversible) | diphosphate + AMP + hexacosanoyl-CoA -> CoA + ATP + cerotic acid | lipid particle | - | A0A0L8RLL6_SACEU | -
cerotic acid transport, ER membrane-lipid particle (reversible) | cerotic acid [lipid particle] -> cerotic acid [endoplasmic reticulum membrane] | several | - | - | -
cerotic acid transport, ER membrane-ER | cerotic acid [endoplasmic reticulum membrane] -> cerotic acid [endoplasmic reticulum] | several | - | - | -
cerotic acid transport, ER membrane-ER (reversible) | cerotic acid [endoplasmic reticulum] -> cerotic acid [endoplasmic reticulum membrane] | several | - | - | -
cerotic acid transport, cell envelope-ER membrane (reversible) | cerotic acid [endoplasmic reticulum membrane] -> cerotic acid [cell envelope] | several | - | - | -
cerotic acid transport, cell envelope-ER membrane | cerotic acid [cell envelope] -> cerotic acid [endoplasmic reticulum membrane] | several | - | - | -
hexacosanoyl-CoA transport, cell envelope-cytoplasm (reversible) | hexacosanoyl-CoA [cytoplasm] -> hexacosanoyl-CoA [cell envelope] | several | - | - | -
hexacosanoyl-CoA transport, cell envelope-cytoplasm | hexacosanoyl-CoA [cell envelope] -> hexacosanoyl-CoA [cytoplasm] | several | - | - | -
PA phosphatase (1-16:0, 2-16:1), Golgi membrane | phosphatidate (1-16:0, 2-16:1) + H2O -> phosphate + diglyceride (1-16:0, 2-16:1) | Golgi membrane | 3.1.3.-, 3.1.3.4 | A0A0L8RQ67_SACEU | -
PA phosphatase (1-16:0, 2-18:1), Golgi membrane | H2O + phosphatidate (1-16:0, 2-18:1) -> phosphate + diglyceride (1-16:0, 2-18:1) | Golgi membrane | 3.1.3.-, 3.1.3.4 | A0A0L8RQ67_SACEU | -
PA phosphatase (1-16:1, 2-16:1), Golgi membrane | H2O + phosphatidate (1-16:1, 2-16:1) -> phosphate + diglyceride (1-16:1, 2-16:1) | Golgi membrane | 3.1.3.-, 3.1.3.4 | A0A0L8RQ67_SACEU | -
PA phosphatase (1-16:1, 2-18:1), Golgi membrane | H2O + phosphatidate (1-16:1, 2-18:1) -> phosphate + diglyceride (1-16:1, 2-18:1) | Golgi membrane | 3.1.3.-, 3.1.3.4 | A0A0L8RQ67_SACEU | -
PA phosphatase (1-18:0, 2-16:1), Golgi membrane | H2O + phosphatidate (1-18:0, 2-16:1) -> phosphate + diglyceride (1-18:0, 2-16:1) | Golgi membrane | 3.1.3.-, 3.1.3.4 | A0A0L8RQ67_SACEU | -
PA phosphatase (1-18:0, 2-18:1), Golgi membrane | H2O + phosphatidate (1-18:0, 2-18:1) -> phosphate + diglyceride (1-18:0, 2-18:1) | Golgi membrane | 3.1.3.-, 3.1.3.4 | A0A0L8RQ67_SACEU | -